One subsystem of EMBL GEMs Citromicrobium bathyomarinum JL354, a genome-scale metabolic model of Citromicrobium bathyomarinum JL354: 9 reactions and 8 genes.
The model file names no subsystems; reactions are grouped by the subsystem or pathway that their identifiers have in BiGG, VMH, KEGG or MetaCyc, so a group may be only a fragment of its pathway.

1. D-serine dehydrogenase
   NADP+ + D-Serine <-> 2-Aminomalonate semialdehyde + H+ + NADPH  (cytosol)
   Genes: MMEL_RS0114975 [WP_010239714_1]

2. L-serine dehydrogenase, EC 1.1.1.276
   NADP+ + L-Serine <-> 2-Aminomalonate semialdehyde + H+ + NADPH  (cytosol)
   Genes: MMEL_RS0113410 [WP_010239062_1] or MMEL_RS0114975 [WP_010239714_1]

3. Phosphoglycerate dehydrogenase, EC 1.1.1.95
   3-Phospho-D-glycerate + NAD+ -> 3-Phosphohydroxypyruvate + H+ + NADH  (cytosol)
   Genes: serA [WP_010238777_1]

4. Phosphoserine transaminase, EC 2.6.1.52
   3-Phosphohydroxypyruvate + L-Glutamate -> 2-Oxoglutarate + O-Phospho-L-serine  (cytosol)
   Genes: MMEL_RS0112680 [WP_010238779_1]

5. Phosphoserine phosphatase (L-serine), EC 3.1.3.3
   H2O + O-Phospho-L-serine -> Phosphate + L-Serine  (cytosol)
   Genes: serB [WP_010237845_1]

6. Glycine hydroxymethyltransferase, reversible, EC 2.1.2.1
   L-Serine + 5,6,7,8-Tetrahydrofolate <-> Glycine + H2O + 5,10-Methylenetetrahydrofolate  (cytosol)
   Genes: glyA [WP_010237888_1]

7. Glycine C-acetyltransferase, EC 2.3.1.37
   Acetyl-CoA + Glycine <-> L-2-Amino-3-oxobutanoate + CoA  (cytosol)

8. L-serine deaminase, EC 4.3.1.19
   L-Serine -> Ammonium + Pyruvate  (cytosol)
   Genes: MMEL_RS0101220 [WP_010233831_1] or MMEL_RS0113015 [WP_010238912_1]

9. D-serine deaminase, EC 4.3.1.18
   D-Serine -> Ammonium + Pyruvate  (cytosol)
   Genes: MMEL_RS0101220 [WP_010233831_1]

Subsystem: Glycine and Serine Metabolism